Aryl hydrocarbon receptor response to main mediators PAH and TCDD
Organism: Gallus gallus. WikiPathways WP2586.
This pathway was inferred from Homo sapiens pathway WP2586.gpml (WP2586_r142469) with a 87.0% conversion rate.
Classified as: regulatory pathway

The Aryl Hydrocarbon receptor (AhR) is ligand activated transcription factor that regulates wide spectrum of gene expression. The main mediator of AhR is 2,3,7,8-Tetrachlorodibenzo-p-dioxin (TCDD) or polycyclic aromatic hydrocarbons which are widespread environmental pollutant causing a variety of severe health effects, e.g. immunosuppression, carcinogenesis and hepatotoxicity. 

AhR is a member of basic helix-loop-helix-Per-Arnt-Sim (bHLH-PAS) superfamily of transcription factors. In the absence of ligand, the AhR can be found in the cytosol, bound to a dimer of the heat shock protein of 90 kDa (Hsp90) and the immunophilin-like protein, AIP (also known as XAP2 and ARA9). Upon ligand binding, the AHR translocates to the nucleus and binds with ARNT. The AHR/ARNT heterodimer binds to xenobiotic response elements and regulates a diverse set of genes.

Proteins on this pathway have targeted assays available via the CPTAC Assay Portal.

Steps of the pathway (the order is not curated; it follows the arrows of the diagram):
1. TCDD binds AHR
2. PAH binds AHR
3. AIP -> ESR1 (dashed line)
4. AIP -> RET (dashed line; PMID 19366855)
5. AIP -> EBNA-3 (dashed line; PMID 10777214)
6. AIP -> PLAGL1 [nucleus] (dashed line)
7. ESR1 -| NRIP1:NF1:NCOA7:NCOR2:EP300 complex
8. ESR1 -| (ARNT {L}, AHR) (PMID 15837795)
9. NRIP1:NF1:NCOA7:NCOR2:EP300 complex -> (ARNT {L}, AHR)
10. (ARNT {L}, AHR) is linked to CDKN1B [nucleus]
11. (ARNT {L}, AHR) is linked to CDKN1A [nucleus]
12. (ARNT {L}, AHR) drives transcription or translation of CYP1B1 [nucleus] (dashed line)
13. (ARNT {L}, AHR) drives transcription or translation of CYP1A1 [nucleus] (dashed line)
14. (ARNT {L}, AHR) drives transcription or translation of XRE [nucleus] (dashed line)
15. CDKN1B [nucleus] -| CDK2 [nucleus] (dashed line; PMID 9488039, 10074425)
16. CDK2 [nucleus] -> RB1 [nucleus] (dashed line)
17. RB1 [nucleus] -| E2F1 [nucleus] (dashed line)
18. E2F1 [nucleus] -> [Cell cycle inhibition] [nucleus] (dashed line)
19. CDKN1A [nucleus] -| CDK2 [nucleus] (dashed line; PMID 14597617)
20. CYP1B1 [nucleus] -> [Modulation of estrogen receptor signaling] [nucleus] (dashed line)
21. CYP1B1 [nucleus] -> [Estrogen metabolism] [nucleus] (dashed line)
22. CYP1A1 [nucleus] is linked to CYP1B1 [nucleus]
23. CYP1A1 [nucleus] -> [Modulation of estrogen receptor signaling] [nucleus] (dashed line)
24. CYP1A1 [nucleus] -> [Estrogen metabolism] [nucleus] (dashed line)
25. CYP1A1 [nucleus] -> AHRR (dashed line)
26. CYP1A1 [nucleus] is linked to CYP1A1 [nucleus]
27. AHRR -> (ARNT {L}, AHR)
28. AHR -> STAT1 (dashed line)
29. [EGFR pathway] <-> (N-RAS, H-RAS, KRAS) (dashed line)
30. [EGFR pathway] -> TNF (dashed line)
31. (N-RAS, H-RAS, KRAS) => RAF1 {P}
32. RAF1 {P} -> MAP2K1 {P}
33. MAP2K1 {P} -> MAPK3
34. MAPK3 drives transcription or translation of PTGS2 [nucleus] (PMID 19203995)
35. PTGS2 [nucleus] modifies [Cell survival] [nucleus]
36. TNF -> RELA:NFKB1:EP300:PSRC1 complex (dashed line)
37. TNF => RELA:NFKB1 complex
38. TNF drives transcription or translation of CYP1B1 [nucleus] (dashed line; PMID 18336843)
39. RELA:NFKB1:EP300:PSRC1 complex -> MYC [nucleus] (dashed line)
40. RELA:NFKB1:EP300:PSRC1 complex -| CYP1A1 [nucleus] (PMID 7557864)
41. RELA:NFKB1:EP300:PSRC1 complex -| CYP1A1 [nucleus] (PMID 11470802)
42. RELA:NFKB1:EP300:PSRC1 complex -> DRE region [nucleus] (dashed line; PMID 16940415)
43. MYC [nucleus] -> [Proliferation and tumorigenesis] [nucleus] (dashed line)
44. DRE region [nucleus] -> [FAS / FAS-L (Apoptosis)] [nucleus] (dashed line; PMID 16940415)
45. NRIP1 is linked to (ARNT {L}, AHR)
46. RB1 is linked to (ARNT {L}, AHR) (PMID 9712901)
47. NCOA7 -> (ARNT {L}, AHR)
48. NEDD8 is linked to (ARNT {L}, AHR)
49. TCDD is linked to (ARNT {L}, AHR)
50. EP300:PSRC1 complex => RELA:NFKB1 complex
51. EP300:PSRC1 complex -> (ARNT {L}, AHR)
52. KLF6 [nucleus] -> (ARNT {L}, AHR) (dashed line; PMID 23512538)
53. 2xAIP:AHR:2xHSP90AA1 complex -> HSP90AA1:CDC37:SRC {P} complex (PMID 9380030, 8937476)
54. 2xAIP:AHR:2xHSP90AA1 complex is linked to ESR1
55. 2xAIP:AHR:2xHSP90AA1 complex -> VEGFA (dashed line)
56. 2xAIP:AHR:2xHSP90AA1 complex -> NFE2L2 RNA (PMID 20395535, 15790560)
57. 2xAIP:AHR:2xHSP90AA1 complex -> (ARNT {L}, AHR) (dashed line)
58. 2xAIP:AHR:2xHSP90AA1 complex drives transcription or translation of CCL1 [nucleus] (dashed line)
59. HSP90AA1:CDC37:SRC {P} complex -> EGFR {P} (PMID 17934341, 6095293, 10075741)
60. EGFR {P} -> N-RAS
61. VEGFA -> [Angiogenesis] (dashed line)
62. NFE2L2 RNA -> (ARNT {L}, AHR) (PMID 17709388)
63. NFE2L2 RNA -> NQO1:HPGDS:GCLC complex (dashed line)
64. NFE2L2 RNA -| CYP1A1:CD36:LPL:NFE2L2:FGF21 complex (dashed line)
65. NFE2L2 RNA -> [Detoxification and metabolism of xenobiotics] [nucleus] (dashed line)
66. NQO1:HPGDS:GCLC complex -| [Oxidative stress] [nucleus]
67. [Detoxification and metabolism of xenobiotics] [nucleus] -> [Cell survival] [nucleus] (dashed line)

Also drawn, without a connecting line: TCDD; PAH; Calcium channel

Gene products (42): KLF6, VEGFA, NQO1, CDKN1B, HSP90AA1, ESR1, ARNT, AIP, CYP1A1, EGFR, EP300, RB1, PLAGL1, RET, NFE2L2, AHR, MYC, CDC37, SRC, RAF1, MAP2K1, MAPK3, PTGS2, PSRC1, RELA, NFKB1, NCOA7, NRIP1, CD36, LPL, HPGDS, GCLC, NF1, NCOR2, CYP1B1, CDKN1A, CDK2, E2F1, AHRR, N-RAS, H-RAS, KRAS

Small molecules: TCDD, PAH

Linked pathways: Proliferation and tumorigenesis; EGFR pathway; Angiogenesis; Oxidative stress; Estrogen metabolism; Cell cycle inhibition; Detoxification and metabolism of xenobiotics; Cell survival; FAS / FAS-L (Apoptosis); Modulation of estrogen receptor signaling
Diagram labels: Activation; Protein; Nucleus
Notes on components:
- CCL1: PMID: 16679317 PAHs induce expression of the chemokine CCL1 in an AhR- and calcium-dependent manner.
- ESR1: Estrogen Receptor
- XRE: xenobiotic responsive element
- NCOA7: Official Symbol= NCOA7
- LPL: lipoprotein lipase
Literature for components:
- KLF6: PMID 23512538
- VEGFA: PMID 19617630
- CCL1: PMID 16679317
- CDKN1B: PMID 10398686
- ESR1: PMID 10620335, 19574409
- ARNT {L}: PMID 22903824, 8396713, 9704006
- TCDD: PMID 19474220, 12727795, 956169
- Calcium channel: PMID 18089838
- CYP1A1: PMID 1844873
- EGFR {P}: PMID 9504046, 6095293, 3266253
- PAH: PMID 11097088, 12223212
- RB1: PMID 11259609, 9712901
- EBNA-3: PMID 10777214
- PLAGL1: PMID 22659247
- RET: PMID 19366855
- AIP: PMID 15322122, 10224120
- AHR: PMID 22903824
- HSP90AA1: PMID 21856752, 19158084
- HSP90AA1: PMID 2843537
- MYC: PMID 11114727
- TNF: PMID 17934341
- SRC {P}: PMID 9380030
- PTGS2: PMID 19203995
- EP300: PMID 19255421
- LPL: PMID 18827440
- NCOA7: PMID 10395741
- CYP1A1: PMID 8120057
- CYP1B1: PMID 11502724, 8910454
- HSP90AA1: PMID 15322122
References:
- Riese DJ 2nd et al. (1998) Specificity within the EGF family/ErbB receptor family signaling network. Bioessays. PMID 9504046
- Tang YM et al. (1996) Isolation and characterization of the human cytochrome P450 CYP1B1 gene. J Biol Chem. PMID 8910454
- Bell DR et al. (2000) Binding of aryl hydrocarbon receptor (AhR) to AhR-interacting protein. The role of hsp90. J Biol Chem. PMID 10961990
- Park S et al. (2007) Rapid activation of c-Src kinase by dioxin is mediated by the Cdc37-HSP90 complex as part of Ah receptor signaling in MCF10A cells. Biochemistry. PMID 17223712
- Hollingshead BD et al. (2004) The aryl hydrocarbon (Ah) receptor transcriptional regulator hepatitis B virus X-associated protein 2 antagonizes p23 binding to Ah receptor-Hsp90 complexes and is dispensable for receptor function. J Biol Chem. PMID 15322122
- Madhukar BV et al. (1984) Effects of in vivo-administered 2,3,7,8-tetrachlorodibenzo-p-dioxin on receptor binding of epidermal growth factor in the hepatic plasma membrane of rat, guinea pig, mouse, and hamster. Proc Natl Acad Sci U S A. PMID 6095293
- Nguyen TA et al. (1999) Interactions of nuclear receptor coactivator/corepressor proteins with the aryl hydrocarbon receptor complex. Arch Biochem Biophys. PMID 10395741
- Takahata S et al. (1998) Transcriptionally active heterodimer formation of an Arnt-like PAS protein, Arnt3, with HIF-1a, HLF, and clock. Biochem Biophys Res Commun. PMID 9704006
- Monteiro P et al. (2008) Dioxin-mediated up-regulation of aryl hydrocarbon receptor target genes is dependent on the calcium/calmodulin/CaMKIalpha pathway. Mol Pharmacol. PMID 18089838
- Wilson SR et al. (2013) The tumor suppressor Kruppel-like factor 6 is a novel aryl hydrocarbon receptor DNA binding partner. J Pharmacol Exp Ther. PMID 23512538
- Perdew GH (1988) Association of the Ah receptor with the 90-kDa heat shock protein. J Biol Chem. PMID 2843537
- Klinge CM et al. (2000) The aryl hydrocarbon receptor interacts with estrogen receptor alpha and orphan receptors COUP-TFI and ERRalpha1. Arch Biochem Biophys. PMID 10620335
- Madhukar BV et al. (1988) 2,3,7,8-Tetrachlorodibenzo-p-dioxin causes an increase in protein kinases associated with epidermal growth factor receptor in the hepatic plasma membrane. J Biochem Toxicol. PMID 3266253
- Gottifredi V et al. (2004) Decreased p21 levels are required for efficient restart of DNA synthesis after S phase block. J Biol Chem. PMID 14597617
- Kimura A et al. (2008) Aryl hydrocarbon receptor regulates Stat1 activation and participates in the development of Th17 cells. Proc Natl Acad Sci U S A. PMID 18607004
- Lu H et al. (2011) Nrf2 protects against 2,3,7,8-tetrachlorodibenzo-p-dioxin (TCDD)-induced oxidative injury and steatohepatitis. Toxicol Appl Pharmacol. PMID 21846477
- Yeager RL et al. (2009) Introducing the "TCDD-inducible AhR-Nrf2 gene battery". Toxicol Sci. PMID 19474220
- Umannovأ، L et al. (2008) Tumor necrosis factor-alpha potentiates genotoxic effects of benzo[a]pyrene in rat liver epithelial cells through upregulation of cytochrome P450 1B1 expression. Mutat Res. PMID 18336843
- Kim DW et al. (2000) The RelA NF-kappaB subunit and the aryl hydrocarbon receptor (AhR) cooperate to transactivate the c-myc promoter in mammary cells. Oncogene. PMID 11114727
- Soshilov A et al. (2011) Ligand displaces heat shock protein 90 from overlapping binding sites within the aryl hydrocarbon receptor ligand-binding domain. J Biol Chem. PMID 21856752
- Mayati A et al. (2012) Induction of intracellular calcium concentration by environmental benzo(a)pyrene involves a خ²2-adrenergic receptor/adenylyl cyclase/Epac-1/inositol 1,4,5-trisphosphate pathway in endothelial cells. J Biol Chem. PMID 22167199
- Trombino AF et al. (2000) Expression of the aryl hydrocarbon receptor/transcription factor (AhR) and AhR-regulated CYP1 gene transcripts in a rat model of mammary tumorigenesis. Breast Cancer Res Treat. PMID 11097088
- Beischlag TV et al. (2005) ER alpha-AHR-ARNT protein-protein interactions mediate estradiol-dependent transrepression of dioxin-inducible gene transcription. J Biol Chem. PMID 15837795
- Minami K et al. (2008) Regulation of insulin-like growth factor binding protein-1 and lipoprotein lipase by the aryl hydrocarbon receptor. J Toxicol Sci. PMID 18827440
- Kwon TK et al. (1998) Identification of cdk2 binding sites on the p27Kip1 cyclin-dependent kinase inhibitor. Oncogene. PMID 9488039
- Sutter CH et al. (2009) EGF receptor signaling blocks aryl hydrocarbon receptor-mediated transcription and cell differentiation in human epidermal keratinocytes. Proc Natl Acad Sci U S A. PMID 19255421
- Lo R et al. (2012) High-resolution genome-wide mapping of AHR and ARNT binding sites by ChIP-Seq. Toxicol Sci. PMID 22903824
- N'Diaye M et al. (2006) Aryl hydrocarbon receptor- and calcium-dependent induction of the chemokine CCL1 by the environmental contaminant benzo[a]pyrene. J Biol Chem. PMID 16679317
- Ahmed S et al. (2009) Dioxin increases the interaction between aryl hydrocarbon receptor and estrogen receptor alpha at human promoters. Toxicol Sci. PMID 19574409
- Landi MT et al. (2003) TCDD-mediated alterations in the AhR-dependent pathway in Seveso, Italy, 20 years after the accident. Carcinogenesis. PMID 12727795
- Singh NP et al. (2007) Role of dioxin response element and nuclear factor-kappaB motifs in 2,3,7,8-tetrachlorodibenzo-p-dioxin-mediated regulation of Fas and Fas ligand expression. Mol Pharmacol. PMID 16940415
- Quattrochi LC et al. (1994) The human CYP1A2 gene and induction by 3-methylcholanthrene. A region of DNA that supports AH-receptor binding and promoter-specific induction. J Biol Chem. PMID 8120057
- Roman AC et al. (2009) Dioxin receptor deficiency impairs angiogenesis by a mechanism involving VEGF-A depletion in the endothelium and transforming growth factor-beta overexpression in the stroma. J Biol Chem. PMID 19617630
- Elferink CJ et al. (2001) Maximal aryl hydrocarbon receptor activity depends on an interaction with the retinoblastoma protein. Mol Pharmacol. PMID 11259609
- Cheon H et al. (2007) Signaling pathway for 2,3,7,8-tetrachlorodibenzo-p-dioxin-induced TNF-alpha production in differentiated THP-1 human macrophages. Exp Mol Med. PMID 17934341
- Enan E et al. (1996) Identification of c-Src as the integral component of the cytosolic Ah receptor complex, transducing the signal of 2,3,7,8-tetrachlorodibenzo-p-dioxin (TCDD) through the protein phosphorylation pathway. Biochem Pharmacol. PMID 8937476
- Chang KY et al. (2009) Epidermal growth factor-activated aryl hydrocarbon receptor nuclear translocator/HIF-1{beta} signal pathway up-regulates cyclooxygenase-2 gene expression associated with squamous cell carcinoma. J Biol Chem. PMID 19203995
- Nebert DW et al. (1991) Human AH locus polymorphism and cancer: inducibility of CYP1A1 and other genes by combustion products and dioxin. Pharmacogenetics. PMID 1844873
- Kashuba E et al. (2000) Epstein-Barr virus encoded nuclear protein EBNA-3 binds XAP-2, a protein associated with Hepatitis B virus X antigen. Oncogene. PMID 10777214
- Kolluri SK et al. (1999) p27(Kip1) induction and inhibition of proliferation by the intracellular Ah receptor in developing thymus and hepatoma cells. Genes Dev. PMID 10398686
- Coats S et al. (1999) A new pathway for mitogen-dependent cdk2 regulation uncovered in p27(Kip1)-deficient cells. Curr Biol. PMID 10074425
- Blankenship A et al. (1997) 2,3,7,8-Tetrachlorodibenzo-p-dioxin-induced activation of a protein tyrosine kinase, pp60src, in murine hepatic cytosol using a cell-free system. Mol Pharmacol. PMID 9380030
- Shimada T et al. (2001) Metabolic activation of polycyclic aromatic hydrocarbons and other procarcinogens by cytochromes P450 1A1 and P450 1B1 allelic variants and other human cytochromes P450 in Salmonella typhimurium NM2009. Drug Metab Dispos. PMID 11502724
- Kazlauskas A et al. (1999) Evidence that the co-chaperone p23 regulates ligand responsiveness of the dioxin (Aryl hydrocarbon) receptor. J Biol Chem. PMID 10224120
- Ke S et al. (2001) Mechanism of suppression of cytochrome P-450 1A1 expression by tumor necrosis factor-alpha and lipopolysaccharide. J Biol Chem. PMID 11470802
- Poland A et al. (1976) Stereospecific, high affinity binding of 2,3,7,8-tetrachlorodibenzo-p-dioxin by hepatic cytosol. Evidence that the binding species is receptor for induction of aryl hydrocarbon hydroxylase. J Biol Chem. PMID 956169
- Vargiolu M et al. (2009) The tyrosine kinase receptor RET interacts in vivo with aryl hydrocarbon receptor-interacting protein to alter survivin availability. J Clin Endocrinol Metab. PMID 19366855
- Kekatpure VD et al. (2009) HDAC6 modulates Hsp90 chaperone activity and regulates activation of aryl hydrocarbon receptor signaling. J Biol Chem. PMID 19158084
- Probst MR et al. (1993) Role of the aryl hydrocarbon receptor nuclear translocator protein in aryl hydrocarbon (dioxin) receptor action. Mol Pharmacol. PMID 8396713
- Xu S et al. (2010) Aryl hydrocarbon receptor and NF-E2-related factor 2 are key regulators of human MRP4 expression. Am J Physiol Gastrointest Liver Physiol. PMID 20395535
- Ge NL et al. (1998) A direct interaction between the aryl hydrocarbon receptor and retinoblastoma protein. Linking dioxin signaling to the cell cycle. J Biol Chem. PMID 9712901
- Miao W et al. (2005) Transcriptional regulation of NF-E2 p45-related factor (NRF2) expression by the aryl hydrocarbon receptor-xenobiotic response element signaling pathway: direct cross-talk between phase I and II drug-metabolizing enzymes. J Biol Chem. PMID 15790560
- Billiard SM et al. (2002) Binding of polycyclic aromatic hydrocarbons (PAHs) to teleost aryl hydrocarbon receptors (AHRs). Comp Biochem Physiol B Biochem Mol Biol. PMID 12223212
- Shin S et al. (2007) NRF2 modulates aryl hydrocarbon receptor signaling: influence on adipogenesis. Mol Cell Biol. PMID 17709388
- Chahal HS et al. (2012) Somatostatin analogs modulate AIP in somatotroph adenomas: the role of the ZAC1 pathway. J Clin Endocrinol Metab. PMID 22659247
- Biscardi JS et al. (1999) c-Src-mediated phosphorylation of the epidermal growth factor receptor on Tyr845 and Tyr1101 is associated with modulation of receptor function. J Biol Chem. PMID 10075741
- Muntanأ©-Relat J et al. (1995) Differential effects of cytokines on the inducible expression of CYP1A1, CYP1A2, and CYP3A4 in human hepatocytes in primary culture. Hepatology. PMID 7557864